beta-Lactam resistance - Taylorella asinigenitalis MCE3
KEGG pathway tas01501
Organism: Taylorella asinigenitalis MCE3 (Prokaryotes > Bacteria > Betaproteobacteria > Taylorella)
Derived from the reference map by orthology, which does not show that the pathway is active here.
Class: Human Diseases > Drug resistance: antimicrobial

Interactions and regulation (reference wiring, genes placed by orthology)
Key: -> activation, -| inhibition, => induced expression, =| repressed expression, --- binding, -+- dissociation, ..> indirect effect, -/- lost interaction, ... state change.
beta-Lactam antibiotics -| TASI_1472 [mrcA]; TASI_0180 [mrdA]; TASI_1287 [ftsI]; TASI_0847 [oprM]
beta-Lactam antibiotics -> TASI_1416 [ampG]; TASI_0219 [oppA] group (TASI_0219 [oppA], TASI_0220 [oppB], TASI_0221 [oppC], TASI_0222 [oppD], TASI_0223 [oppF]) (indirect effect)
TASI_0219 [oppA] group -> TASI_0792 [nagZ] (indirect effect)
TASI_1416 [ampG] -> TASI_0792 [nagZ] (indirect effect)

Genes
TASI_1416: AmpG permease [K08218]
TASI_0792: Beta N-acetyl-glucosaminidase [K01207; EC 3.2.1.52]
TASI_0219: Oligopeptide ABC transporter, periplasmic oligopeptide-binding protein OppA [K15580]
TASI_0220: Oligopeptide transport system permease protein OppB [K15581]
TASI_0221: Oligopeptide transport system permease protein OppC [K15582]
TASI_0222: Oligopeptide transport ATP-binding protein OppD [K15583]
TASI_0223: Oligopeptide transport ATP-binding protein OppF [K10823]
TASI_0847: Outer membrane protein [K18139]
TASI_1472: Multimodular transpeptidase-transglycosylase [K05366; EC 2.4.99.28, 3.4.16.4]
TASI_0180: Penicillin-binding protein 2 (PBP-2) [K05515; EC 3.4.16.4]
TASI_1287: Cell division protein FtsI (Peptidoglycan synthetase) [K03587; EC 3.4.16.4]
